A KEGG organism pathway
Organism: Leucobacter insecticola (Prokaryotes > Bacteria > Actinomycetota > Leucobacter)
Genes are placed on KEGG's reference pathway by orthology. The organism may not use every step.

Interactions and regulation (reference wiring, genes placed by orthology):
  Key: -> activation, -| inhibition, => induced expression, =| repressed expression, --- binding, -+- dissociation, ..> indirect effect, -/- lost interaction, ... state change.
  beta-Lactam antibiotics -| G7067_08045 [ftsI]
  beta-Lactam antibiotics -> G7067_13325 [oppA] group (G7067_13325 [oppA], G7067_13320 [oppB], G7067_13315 [oppC], G7067_13310 [oppF]) (indirect effect)

Genes:
  G7067_13325: ABC transporter substrate-binding protein [K15580]
  G7067_13320: ABC transporter permease [K15581]
  G7067_13315: ABC transporter permease [K15582]
  G7067_13310: ABC transporter ATP-binding protein [K10823, K15583]
  G7067_08045: penicillin-binding protein 2 [K03587; EC 3.4.16.4]

This pathway is beta-Lactam resistance - Leucobacter insecticola.
KEGG pathway lins01501
Class: Human Diseases > Drug resistance: antimicrobial
